Pathway: Novobiocin biosynthesis - Acidianus sp. HS-5
KEGG pathway acih00401
Organism: Acidianus sp. HS-5 (Prokaryotes > Archaea > Thermoproteota > Acidianus)
Derived from the reference map by orthology, which does not show that the pathway is active here.
Class: Metabolism > Biosynthesis of other secondary metabolites

Reactions:
L-Tyrosine <=> 3-(4-Hydroxyphenyl)pyruvate. L-Tyrosine + 2-Oxoglutarate <=> 3-(4-Hydroxyphenyl)pyruvate + L-Glutamate (R00734, EC 2.6.1.1, 2.6.1.9). Catalysed by aspartate aminotransferase: HS5_27590; histidinol-phosphate aminotransferase: HS5_23600, HS5_25470.
Prephenate => 3-(4-Hydroxyphenyl)pyruvate. Prephenate + NAD+ <=> 3-(4-Hydroxyphenyl)pyruvate + CO2 + NADH + H+ (R01728, EC 1.3.1.12). Catalysed by chorismate mutase / prephenate dehydrogenase: HS5_26170.

Compounds on the reference map, across all species:
L-Tyrosine; L-Proline; Prephenate; 3-(4-Hydroxyphenyl)pyruvate; Coumermycin A1; Novobiocin; Clorobiocin; 3-Dimethylallyl-4-hydroxyphenylpyruvate; 3-Dimethylallyl-4-hydroxymandelic acid; 3-Dimethylallyl-4-hydroxybenzoate; 3-Dimethylallyl-4-hydroxybenzaldehyde; 3-Dimethylallyl-beta-hydroxy-L-tyrosyl-[pcp]; L-Tyrosyl-[pcp]; beta-Hydroxy-L-tyrosyl-[pcp]; beta-Keto-L-tyrosyl-[pcp]; 2-Hydroxy-beta-keto-L-tyrosyl-[pcp]; 3-Amino-4,7-dihydroxycoumarin; 3-Amino-4,7-dihydroxy-8-chlorocoumarin; L-Prolyl-[pcp]; Chlorobiocic acid; Novclobiocin 105; Novclobiocin 104; Novobiocic acid; Demethyldecarbamoylnovobiocin; Decarbamoylnovobiocin; 3-Methylpyrrole-2,4-dicarboxylic acid; Coumermic acid; Coumermycin D; dTDP-5-dimethyl-L-lyxose; Pyrrole-2-carbonyl-[pcp]; 8-Demethylnovobiocic acid; 5-[[(4,7-Dihydroxy-2-oxo-2H-1-benzopyran-3-yl)amino]carbonyl]-4-methyl-1H-pyrrole-3-carboxylate

Related pathways:
Arginine and proline metabolism; Phenylalanine, tyrosine and tryptophan biosynthesis; Polyketide sugar unit biosynthesis
